# Folate biosynthesis - Anoplopoma fimbria (sablefish)
KEGG pathway afb00790
Organism: Anoplopoma fimbria (sablefish) (Eukaryotes > Animals > Fishes > other Teleostei)
Genes are placed on KEGG's reference pathway by orthology. The organism may not use every step.
Class: Metabolism > Metabolism of cofactors and vitamins

[Tetrahydrobiopterin biosynthesis, GTP => BH4 (module M00842, complete in this genome)]
1) GTP => Formamidopyrimidine nucleoside triphosphate. GTP + H2O <=> Formamidopyrimidine nucleoside triphosphate (R00428, EC 3.5.4.16). Catalysed by GTP cyclohydrolase IA: gch2 (129091840), 129094706, gch1 (129102621).
2) Formamidopyrimidine nucleoside triphosphate => 2,5-Diaminopyrimidine nucleoside triphosphate. Formamidopyrimidine nucleoside triphosphate + H2O <=> 2,5-Diaminopyrimidine nucleoside triphosphate + Formate (R05046, EC 3.5.4.16). Catalysed by GTP cyclohydrolase IA: gch2, 129094706, gch1.
3) 2,5-Diaminopyrimidine nucleoside triphosphate <=> 2,5-Diamino-6-(5'-triphosphoryl-3',4'-trihydroxy-2'-oxopentyl)-amino-4-oxopyrimidine (R05048, EC 3.5.4.16). Catalysed by GTP cyclohydrolase IA: gch2, 129094706, gch1.
4) 2,5-Diamino-6-(5'-triphosphoryl-3',4'-trihydroxy-2'-oxopentyl)-amino-4-oxopyrimidine => 7,8-Dihydroneopterin 3'-triphosphate. 7,8-Dihydroneopterin 3'-triphosphate + H2O <=> 2,5-Diamino-6-(5'-triphosphoryl-3',4'-trihydroxy-2'-oxopentyl)-amino-4-oxopyrimidine (R04639, EC 3.5.4.16). Catalysed by GTP cyclohydrolase IA: gch2, 129094706, gch1.
5) 7,8-Dihydroneopterin 3'-triphosphate => 6-Pyruvoyltetrahydropterin. 7,8-Dihydroneopterin 3'-triphosphate <=> 6-Pyruvoyltetrahydropterin + Triphosphate (R04286, EC 4.2.3.12). Catalysed by 6-pyruvoyltetrahydropterin/6-carboxytetrahydropterin synthase: pts (129091159).
6) 6-Pyruvoyltetrahydropterin => Tetrahydrobiopterin. Tetrahydrobiopterin + 2 NADP+ <=> 6-Pyruvoyltetrahydropterin + 2 NADPH + 2 H+ (R08208, EC 1.1.1.153). Catalysed by sepiapterin reductase: spra (129102324).

[Molybdenum cofactor biosynthesis, GTP => molybdenum cofactor (module M00880, complete in this genome)]
1) GTP => (8S)-3',8-Cyclo-7,8-dihydroguanosine 5'-triphosphate. GTP + S-Adenosyl-L-methionine + Reduced acceptor <=> (8S)-3',8-Cyclo-7,8-dihydroguanosine 5'-triphosphate + 5'-Deoxyadenosine + L-Methionine + Acceptor (R09394, EC 4.1.99.22). Catalysed by GTP 3',8-cyclase / cyclic pyranopterin monophosphate synthase: mocs1 (129103366).
2) (8S)-3',8-Cyclo-7,8-dihydroguanosine 5'-triphosphate => Precursor Z. (8S)-3',8-Cyclo-7,8-dihydroguanosine 5'-triphosphate + H2O <=> Precursor Z + Diphosphate (R11372, EC 4.6.1.17). Catalysed by GTP 3',8-cyclase / cyclic pyranopterin monophosphate synthase: mocs1.
3) Precursor Z => Molybdopterin. Precursor Z + 2 Thiocarboxy-[sulfur-carrier protein] <=> Molybdopterin + 2 Sulfur-carrier protein (R09395, EC 2.8.1.12). Catalysed by molybdopterin synthase catalytic subunit: 129102721.
4) Molybdopterin => Adenylated molybdopterin. ATP + Molybdopterin <=> Diphosphate + Adenylated molybdopterin (R09726, EC 2.7.7.75). Catalysed by gephyrin: gphna (129103261), gphnb (129106940).
5) Adenylated molybdopterin => Molybdoenzyme molybdenum cofactor. Adenylated molybdopterin + Molybdate <=> Molybdoenzyme molybdenum cofactor + AMP + H2O (R09735, EC 2.10.1.1). Catalysed by gephyrin: gphna, gphnb.

[Tetrahydrofolate biosynthesis, GTP => THF (module M00126, partly present)]
1) GTP => Formamidopyrimidine nucleoside triphosphate. Reaction R00428 (gch2, 129094706, gch1), as in step 1 of module M00842.
2) Formamidopyrimidine nucleoside triphosphate => 2,5-Diaminopyrimidine nucleoside triphosphate. Reaction R05046 (gch2, 129094706, gch1), as in step 2 of module M00842.
3) 2,5-Diaminopyrimidine nucleoside triphosphate => 2,5-Diamino-6-(5'-triphosphoryl-3',4'-trihydroxy-2'-oxopentyl)-amino-4-oxopyrimidine. Reaction R05048 (gch2, 129094706, gch1), as in step 3 of module M00842.
4) 2,5-Diamino-6-(5'-triphosphoryl-3',4'-trihydroxy-2'-oxopentyl)-amino-4-oxopyrimidine => 7,8-Dihydroneopterin 3'-triphosphate. Reaction R04639 (gch2, 129094706, gch1), as in step 4 of module M00842.
5) 7,8-Dihydroneopterin 3'-triphosphate => Dihydroneopterin phosphate. Reaction R04638. No gene is listed for this step.
6) Dihydroneopterin phosphate => 7,8-Dihydroneopterin. Reaction R04621. No gene is listed for this step.
- Alternative to steps 5-6: 7,8-Dihydroneopterin 3'-triphosphate => 7,8-Dihydroneopterin. 7,8-Dihydroneopterin 3'-triphosphate + 3 H2O <=> 7,8-Dihydroneopterin + 3 Orthophosphate (R04620, EC 3.1.3.1). Catalysed by alkaline phosphatase: alp3 (129091653), 129094786, 129094809, alpl (129105438).
7) 7,8-Dihydroneopterin => 6-(Hydroxymethyl)-7,8-dihydropterin. Reaction R03504. No gene is listed for this step.
8) 6-(Hydroxymethyl)-7,8-dihydropterin => 6-Hydroxymethyl-7,8-dihydropterin diphosphate. Reaction R03503. No gene is listed for this step.
9) From the product of step 7: 6-(Hydroxymethyl)-7,8-dihydropterin => Dihydropteroate. Reaction R03066. No gene is listed for this step.
10) From the product of step 8: 6-Hydroxymethyl-7,8-dihydropterin diphosphate => Dihydropteroate. Reaction R03067. No gene is listed for this step.
11) Dihydropteroate => Dihydrofolate. ATP + Dihydropteroate + L-Glutamate <=> ADP + Orthophosphate + Dihydrofolate (R02237, EC 6.3.2.17). Catalysed by folylpolyglutamate synthase: fpgs (129102648).
12) Dihydrofolate <=> Tetrahydrofolate. Tetrahydrofolate + NAD+ <=> Dihydrofolate + NADH + H+ (R00936, EC 1.5.1.3). Catalysed by dihydrofolate reductase: dhfr (129101374), zgc:153031 (129107744). Alternatively: Tetrahydrofolate + NADP+ <=> Dihydrofolate + NADPH + H+ (R00939, EC 1.5.1.3). Catalysed by dihydrofolate reductase: dhfr, zgc:153031.

[Further reactions]
- 7,8-Dihydroneopterin 3'-triphosphate => 6-Carboxy-5,6,7,8-tetrahydropterin. 7,8-Dihydroneopterin 3'-triphosphate + H2O <=> 6-Carboxy-5,6,7,8-tetrahydropterin + Acetaldehyde + Triphosphate (R09959, EC 4.1.2.50). Catalysed by 6-pyruvoyltetrahydropterin/6-carboxytetrahydropterin synthase: pts.
- Dihydrofolate <=> Folate. Dihydrofolate + NAD+ <=> Folate + NADH + H+ (R02235, EC 1.5.1.3). Catalysed by dihydrofolate reductase: dhfr, zgc:153031.
- Folate => Tetrahydrofolate. Tetrahydrofolate + 2 NAD+ <=> Folate + 2 NADH + 2 H+ (R00937, EC 1.5.1.3). Catalysed by dihydrofolate reductase: dhfr, zgc:153031.
- Tetrahydrofolate <=> THF-L-glutamate. ATP + Tetrahydrofolate + L-Glutamate <=> ADP + Orthophosphate + THF-L-glutamate (R00942, EC 6.3.2.17). Catalysed by folylpolyglutamate synthase: fpgs.
- Folate => Tetrahydrofolate. Tetrahydrofolate + 2 NADP+ <=> Folate + 2 NADPH + 2 H+ (R00940, EC 1.5.1.3). Catalysed by dihydrofolate reductase: dhfr, zgc:153031.
- Dihydrofolate <=> Folate. Dihydrofolate + NADP+ <=> Folate + NADPH + H+ (R02236, EC 1.5.1.3). Catalysed by dihydrofolate reductase: dhfr, zgc:153031.
- 6-Pyruvoyltetrahydropterin => 6-Lactoyl-5,6,7,8-tetrahydropterin. 6-Lactoyl-5,6,7,8-tetrahydropterin + NADP+ <=> 6-Pyruvoyltetrahydropterin + NADPH + H+ (R04285, EC 1.1.1.184, 1.1.1.21). Catalysed by aldehyde reductase: akr1b1.2 (129112792); carbonyl reductase 1: cbr1 (129092038).
- 6-Lactoyl-5,6,7,8-tetrahydropterin => Tetrahydrobiopterin. Tetrahydrobiopterin + NADP+ <=> 6-Lactoyl-5,6,7,8-tetrahydropterin + NADPH + H+ (R01813, EC 1.1.1.153). Catalysed by sepiapterin reductase: spra.
- Tetrahydrobiopterin => 4a-Hydroxytetrahydrobiopterin. L-Phenylalanine + Tetrahydrobiopterin + Oxygen <=> L-Tyrosine + 4a-Hydroxytetrahydrobiopterin (R07211, EC 1.14.16.1). Catalysed by phenylalanine-4-hydroxylase: pah (129112251).
- 4a-Hydroxytetrahydrobiopterin => Dihydrobiopterin. 4a-Hydroxytetrahydrobiopterin <=> Dihydrobiopterin + H2O (R04734, EC 4.2.1.96). Catalysed by 4a-hydroxytetrahydrobiopterin dehydratase: pcbd1 (129092296), 129113987.
- Dihydrobiopterin <=> Tetrahydrobiopterin. Dihydrobiopterin + NADH + H+ <=> Tetrahydrobiopterin + NAD+ (R01793, EC 1.5.1.34). Catalysed by dihydropteridine reductase: qdpra (129090097).
- Tetrahydrobiopterin => 4a-Hydroxytetrahydrobiopterin. L-Tyrosine + Tetrahydrobiopterin + Oxygen <=> 3,4-Dihydroxy-L-phenylalanine + 4a-Hydroxytetrahydrobiopterin (R07212, EC 1.14.16.2). Catalysed by tyrosine 3-monooxygenase: th (129108195), th2 (129112337).
- Tetrahydrobiopterin => 4a-Hydroxytetrahydrobiopterin. L-Tryptophan + Tetrahydrobiopterin + Oxygen <=> 5-Hydroxy-L-tryptophan + 4a-Hydroxytetrahydrobiopterin (R07213, EC 1.14.16.4). Catalysed by tryptophan 5-monooxygenase: 129106351, tph1a (129107816), tph2 (129108042).
- Dihydrobiopterin <=> Tetrahydrobiopterin. Dihydrobiopterin + NADPH + H+ <=> Tetrahydrobiopterin + NADP+ (R01794, EC 1.5.1.34). Catalysed by dihydropteridine reductase: qdpra.
- 7,8-Dihydrobiopterin => Tetrahydrobiopterin. Tetrahydrobiopterin + NADP+ <=> 7,8-Dihydrobiopterin + NADPH + H+ (R11765, EC 1.5.1.3). Catalysed by dihydrofolate reductase: dhfr, zgc:153031.
- Sepiapterin => 7,8-Dihydrobiopterin. 7,8-Dihydrobiopterin + NADP+ <=> Sepiapterin + NADPH + H+ (R02975, EC 1.1.1.153, 1.1.1.184). Catalysed by sepiapterin reductase: spra; carbonyl reductase 1: cbr1.
- 6-Pyruvoyltetrahydropterin => 6-(1'-Hydroxy-2'-oxopropyl)-tetrahydropterin. 6-(1'-Hydroxy-2'-oxopropyl)-tetrahydropterin + NADP+ <=> 6-Pyruvoyltetrahydropterin + NADPH + H+ (R11763, EC 1.1.1.153). Catalysed by sepiapterin reductase: spra.
- 6-(1'-Hydroxy-2'-oxopropyl)-tetrahydropterin => Tetrahydrobiopterin. Tetrahydrobiopterin + NADP+ <=> 6-(1'-Hydroxy-2'-oxopropyl)-tetrahydropterin + NADPH + H+ (R11764, EC 1.1.1.21). Catalysed by aldehyde reductase: akr1b1.2.
- Molybdoenzyme molybdenum cofactor => Thio-molybdenum cofactor. Molybdoenzyme molybdenum cofactor + L-Cysteine + Reduced acceptor + H+ <=> Thio-molybdenum cofactor + L-Alanine + H2O + Acceptor (R11583, EC 2.8.1.9). Catalysed by molybdenum cofactor sulfurtransferase: mocos (129092186).
- THF-polyglutamate <=> THF-polyglutamate. ATP + THF-polyglutamate(n) + L-Glutamate <=> ADP + Orthophosphate + THF-polyglutamate(n+1) (R04241, EC 6.3.2.17). Catalysed by folylpolyglutamate synthase: fpgs.
- THF-polyglutamate => Tetrahydrofolate. THF-polyglutamate + (n-1) H2O <=> Tetrahydrofolate + (n-1) L-Glutamate (R04242, EC 3.4.19.9). Catalysed by gamma-glutamyl hydrolase: gghl (129101020), 129106066, 129110909.

[Compounds on the reference map, across all species]
GTP; Tetrahydrofolate; 5-Phospho-alpha-D-ribose 1-diphosphate; 4-Hydroxybenzoate; Chorismate; Glycolaldehyde; Dihydrobiopterin; Tetrahydrobiopterin; Dihydrofolate; Folate; 4-Aminobenzoate; Sepiapterin; Dihydropteroate; 5,6,7,8-Tetrahydromethanopterin; 6-(Hydroxymethyl)-7,8-dihydropterin; 2,5-Diamino-6-(5-phospho-D-ribosylamino)pyrimidin-4(3H)-one; Pyrimidodiazepine; 7,8-Dihydrobiopterin; THF-polyglutamate; 6-Pyruvoyltetrahydropterin; 6-Lactoyl-5,6,7,8-tetrahydropterin; 6-Hydroxymethyl-7,8-dihydropterin diphosphate; 7,8-Dihydroneopterin; 7,8-Dihydroneopterin 3'-triphosphate; Formamidopyrimidine nucleoside triphosphate; 2,5-Diaminopyrimidine nucleoside triphosphate; Molybdopterin; Dihydroneopterin phosphate; Neopterin; 7,8-Dihydromethanopterin; 2,5-Diamino-6-(5'-triphosphoryl-3',4'-trihydroxy-2'-oxopentyl)-amino-4-oxopyrimidine; Biopterin; THF-L-glutamate; 4-Amino-4-deoxychorismate; 4a-Hydroxytetrahydrobiopterin; 7-Cyano-7-carbaguanine; 7-Aminomethyl-7-carbaguanine; Molybdoenzyme molybdenum cofactor; Precursor Z; Tetrahydrosarcinapterin; Adenylated molybdopterin; Guanylyl molybdenum cofactor; 6-Carboxy-5,6,7,8-tetrahydropterin; 7-Carboxy-7-carbaguanine; L-threo-Tetrahydrobiopterin; 4-(beta-D-Ribofuranosyl)aniline 5'-phosphate; N-[(7,8-Dihydropterin-6-yl)methyl]-4-(beta-D-ribofuranosyl)aniline 5'-phosphate; 7,8-Dihydroneopterin 2'-phosphate; 7,8-Dihydroneopterin 2',3'-cyclic phosphate; 5,6,7,8-Tetrahydromonapterin; 7,8-Dihydromonapterin; 7,8-Dihydroxanthopterin; 7,8-Dihydromonapterin 3'-triphosphate; 4-(beta-D-Ribofuranosyl)phenol 5'-phosphate; (8S)-3',8-Cyclo-7,8-dihydroguanosine 5'-triphosphate; Cytidylyl molybdenum cofactor; Thio-molybdenum cofactor; 6-(1'-Hydroxy-2'-oxopropyl)-tetrahydropterin

[Modules complete in this genome]
- Tetrahydrobiopterin biosynthesis, GTP => BH4 (M00842)
- Molybdenum cofactor biosynthesis, GTP => molybdenum cofactor (M00880)

[Related pathways]
- Purine metabolism; Phenylalanine, tyrosine and tryptophan biosynthesis; One carbon pool by folate
